# RNA processing > mRNA silencing > miRNA pathway > DCL1-HYL1 miRNA biogenesis complex

Organism: Coffea canephora
Source: MapMan bin assignment (PLAZA 5.0)

RNA processing > mRNA silencing > miRNA pathway > DCL1-HYL1 miRNA biogenesis complex > component HYL1 (1):
Cc10_g15960

RNA processing > mRNA silencing > miRNA pathway > DCL1-HYL1 miRNA biogenesis complex > component SERRATE (1):
Cc01_g07580

RNA processing > mRNA silencing > miRNA pathway > DCL1-HYL1 miRNA biogenesis complex > component TOUGH (1):
Cc04_g07720

Identifier: 16.9.2.1
Parent bin: RNA processing > mRNA silencing > miRNA pathway
Child terms with annotated genes: RNA processing > mRNA silencing > miRNA pathway > DCL1-HYL1 miRNA biogenesis complex > component HYL1 (1); RNA processing > mRNA silencing > miRNA pathway > DCL1-HYL1 miRNA biogenesis complex > component SERRATE (1); RNA processing > mRNA silencing > miRNA pathway > DCL1-HYL1 miRNA biogenesis complex > component TOUGH (1)
